ZNF215: predicted functional interactions
Reactome functional interaction network. Organism: Homo sapiens.

ZNF215 has a predicted functional interaction (classifier score) with OVOL3 (0.89), PEG3 (0.89), SCRT1 (0.89), ZBTB48 (0.89), ZFP2 (0.89), ZFP3 (0.89), ZFP69B (0.89), ZFY (0.88), ZIM3 (0.89), ZKSCAN1 (0.89), ZKSCAN2 (0.91), ZKSCAN4 (0.89), ZKSCAN8 (0.97), ZNF132 (0.89), ZNF155 (0.89), ZNF165 (0.89), ZNF169 (0.88), ZNF18 (0.89), ZNF19 (0.89), ZNF195 (0.88), ZNF202 (0.89), ZNF213 (0.89), ZNF229 (0.89), ZNF232 (0.89), ZNF235 (0.89), ZNF24 (0.94), ZNF25 (0.88), ZNF257 (0.88), ZNF263 (0.89), ZNF287 (0.89), ZNF30 (0.89), ZNF322 (0.89), ZNF35 (0.91), ZNF383 (0.91), ZNF391 (0.89), ZNF394 (0.89), ZNF396 (0.89), ZNF397 (0.89), ZNF436 (0.89), ZNF444 (0.89), ZNF446 (0.97), ZNF449 (0.89), ZNF483 (0.97), ZNF486 (0.88), ZNF490 (0.89), ZNF496 (0.89), ZNF500 (0.89), ZNF501 (0.89), ZNF534 (0.89), ZNF554 (0.88), ZNF566 (0.88), ZNF576 (0.89), ZNF585A (0.89), ZNF615 (0.89), ZNF621 (0.89), ZNF628 (0.89), ZNF629 (0.89), ZNF641 (0.89), ZNF681 (0.89), ZNF684 (0.88), ZNF71 (0.89), ZNF79 (0.88), ZNF81 (0.89), ZNF83 (0.89), ZNF835 (0.89), ZSCAN1 (0.94), ZSCAN16 (0.89), ZSCAN18 (0.96), ZSCAN2 (0.89), ZSCAN20 (0.94), ZSCAN22 (0.89), ZSCAN23 (0.89), ZSCAN25 (0.89), ZSCAN29 (0.89), ZSCAN30 (0.89), ZSCAN31 (0.89), ZSCAN32 (0.89), ZSCAN4 (0.91), ZSCAN5A (0.91), ZSCAN5B (0.89), ZSCAN9 (0.89).